Organism: Tripterygium wilfordii
Source: MapMan bin assignment (PLAZA 5.0)

Peptide chain release factor (2):
TWI14G0512, TWI59G0984

Peptide chain release factor (4):
TWI36G0167, TWI36G1697, TWI74G0460, TWI36G0981

Ribosome recycling factor (2):
TWI23G0956, TWI56G0394

MapMan bin: Protein biosynthesis > organelle machinery > translation termination
Identifier: 17.7.5
Parent bin: Protein biosynthesis > organelle machinery
Child terms with annotated genes: Protein biosynthesis > organelle machinery > translation termination > peptide chain release factor (PrfA) (2); Protein biosynthesis > organelle machinery > translation termination > peptide chain release factor (PrfB) (4); Protein biosynthesis > organelle machinery > translation termination > ribosome recycling factor (RRF) (2)
